Protoporphyrin-IX biosynthesis in Pseudomonas azotoformans

Class: Porphyrin-containing compound metabolism. Proteins placed by automatic annotation (unreviewed entries).

Sub-pathway: 5-aminolevulinate from L-glutamyl-tRNA(Glu)
Step 1 of 2: glutamyl-tRNA reductase (EC 1.2.1.70). Genes: hemA (BLL37_26185, A0A1V2J894)
  (S)-4-amino-5-oxopentanoate + tRNA(Glu) + NADP(+) = L-glutamyl-tRNA(Glu) + NADPH + H(+) [RHEA:12344]
Step 2 of 2: glutamate-1-semialdehyde 2,1-aminomutase (EC 5.4.3.8). Genes: hemL (BLL37_27420, A0A1V2J6H7)
  (S)-4-amino-5-oxopentanoate = 5-aminolevulinate [RHEA:14265]

Sub-pathway: coproporphyrinogen-III from 5-aminolevulinate
Step 1 of 4: porphobilinogen synthase (EC 4.2.1.24). Genes: BLL37_11775 (A0A1V2JJM9), BLL37_09440 (A0A1V2JNT3)
  2 5-aminolevulinate = porphobilinogen + 2 H2O + H(+) [RHEA:24064]
Step 2 of 4: hydroxymethylbilane synthase (EC 2.5.1.61). Genes: hemC (BLL37_11670, A0A1V2JK08)
  4 porphobilinogen + H2O = hydroxymethylbilane + 4 NH4(+) [RHEA:13185]
Step 3 of 4: uroporphyrinogen-III synthase (EC 4.2.1.75). Genes: BLL37_11675 (A0A1V2JK70)
  hydroxymethylbilane = uroporphyrinogen III + H2O [RHEA:18965]
Step 4 of 4: uroporphyrinogen decarboxylase (EC 4.1.1.37). Genes: hemE (BLL37_18340, A0A1V2JEN6)
  uroporphyrinogen III + 4 H(+) = coproporphyrinogen III + 4 CO2 [RHEA:19865]

Sub-pathway: protoporphyrinogen-IX from coproporphyrinogen-III (AdoMet route)
Step 1 of 1: coproporphyrinogen dehydrogenase (EC 1.3.98.3). Genes: BLL37_03265 (A0A1V2JSH7)
  coproporphyrinogen III + 2 S-adenosyl-L-methionine = protoporphyrinogen IX + 2 5'-deoxyadenosine + 2 L-methionine + 2 CO2 [RHEA:15425]

Sub-pathway: protoporphyrinogen-IX from coproporphyrinogen-III (O2 route)
Step 1 of 1: coproporphyrinogen oxidase (EC 1.3.3.3). Genes: hemF (BLL37_10410, A0A1V2JJ17)
  coproporphyrinogen III + O2 + 2 H(+) = protoporphyrinogen IX + 2 CO2 + 2 H2O [RHEA:18257]

Sub-pathway: protoporphyrin-IX from protoporphyrinogen-IX
Step 1 of 1. Genes: BLL37_13630 (A0A1V2JKE3)
  protoporphyrinogen IX + 3 A = protoporphyrin IX + 3 AH2 [RHEA:62000]
